Pathway: Fructose and mannose metabolism - Methanocaldococcus sp. FS406-22
KEGG pathway mfs00051
Organism: Methanocaldococcus sp. FS406-22 (Prokaryotes > Archaea > Methanobacteriota > Methanocaldococcus)
The steps and any description are KEGG's general ones. This genome's genes are matched to them by orthology.
Only part of this genome's gene assignments is listed here.
Class: Metabolism > Carbohydrate metabolism

Reactions
* D-Fructose 1,6-bisphosphate => D-Fructose 6-phosphate. D-Fructose 1,6-bisphosphate + H2O <=> D-Fructose 6-phosphate + Orthophosphate (R00762, EC 3.1.3.11). Catalysed by fructose 1,6-bisphosphate aldolase/phosphatase: MFS40622_1071.
* D-Fructose 1,6-bisphosphate <=> D-Glyceraldehyde 3-phosphate. D-Fructose 1,6-bisphosphate <=> Glycerone phosphate + D-Glyceraldehyde 3-phosphate (R01068, EC 4.1.2.13). Catalysed by fructose 1,6-bisphosphate aldolase/phosphatase: MFS40622_1071; fructose-bisphosphate aldolase / 6-deoxy-5-ketofructose 1-phosphate synthase: MFS40622_0194; fructose-bisphosphate aldolase / 2-amino-3,7-dideoxy-D-threo-hept-6-ulosonate synthase: MFS40622_1668.
* D-Fructose 1-phosphate <=> Glycerone phosphate + D-Glyceraldehyde (R02568, EC 4.1.2.13). Catalysed by fructose 1,6-bisphosphate aldolase/phosphatase: MFS40622_1071; fructose-bisphosphate aldolase / 6-deoxy-5-ketofructose 1-phosphate synthase: MFS40622_0194; fructose-bisphosphate aldolase / 2-amino-3,7-dideoxy-D-threo-hept-6-ulosonate synthase: MFS40622_1668.
* L-Fuculose 1-phosphate => (S)-Lactaldehyde + Glycerone phosphate. L-Fuculose 1-phosphate <=> Glycerone phosphate + (S)-Lactaldehyde (R02262, EC 4.1.2.17). Catalysed by L-fuculose-phosphate aldolase: MFS40622_0869.
